D-alanine biosynthesis in Pedobacter frigiditerrae

Class: Amino-acid biosynthesis. Proteins placed by automatic annotation (unreviewed entries).

Sub-pathway: D-alanine from L-alanine
Step 1 of 1: alanine racemase (EC 5.1.1.1). Genes: EZ428_09195 (A0A4R0MYC5)
  L-alanine = D-alanine [RHEA:20249]
